One subsystem of KBase model GCF_000316685.1, a genome-scale metabolic model of Synechococcus sp. PCC 6312: 4 reactions and 4 genes.
The model file names no subsystems; reactions are grouped by the subsystem or pathway that their identifiers have in BiGG, VMH, KEGG or MetaCyc, so a group may be only a fragment of its pathway.

1. 2-phenylacetamide amidohydrolase, EC 3.5.1.4
   H2O + H+ + 2-Phenylacetamide <=> NH3 + PACT  (cytosol)
   Genes: SYN6312_RS00210

2. 4-hydroxy-2-oxopentanoate pyruvate-lyase (acetaldehyde-forming), EC 4.1.3.39
   Pyruvate + Acetaldehyde <=> 4-Hydroxy-2-oxovalerate  (cytosol)
   Genes: SYN6312_RS03600

3. L-Phenylalanine:2-oxoglutarate aminotransferase, EC 2.6.1.1, 2.6.1.5, 2.6.1.57
   2-Oxoglutarate + L-Phenylalanine <=> L-Glutamate + Phenylpyruvate  (cytosol)
   Genes: SYN6312_RS07770

4. Phenylpyruvate:oxygen oxidoreductase (hydroxylating,decarboxylating), EC 1.13.11.27
   O2 + Phenylpyruvate => CO2 + 2-Hydroxyphenylacetate  (cytosol)
   Genes: SYN6312_RS15440

Genes: SYN6312_RS00210, SYN6312_RS15440, SYN6312_RS03600, SYN6312_RS07770

Subsystem: Phenylalanine metabolism